MapMan bin: RNA biosynthesis > transcriptional regulation > Homeobox  transcription factor superfamily > transcription factor (LD)
Species: Oryza alta
Database: MapMan bin assignment (PLAZA 5.0)
Identifier: 15.5.3.9
Parent bin: RNA biosynthesis > transcriptional regulation > Homeobox  transcription factor superfamily

Genes assigned to this bin (2):
- GWHGAZTO006803
- GWHGAZTO059127
